RNA processing > organelle machinery > RNA modification > C-to-U RNA editing > PPR-type RNA editing factor activities > RNA editing factor (CRR2)
Malus domestica, MapMan bin assignment (PLAZA 5.0)

Identifier: 16.11.3.3.4.62
Parent bin: RNA processing > organelle machinery > RNA modification > C-to-U RNA editing > PPR-type RNA editing factor activities

Genes assigned to this bin (1):
- MD02G1305500
